Tricarboxylic acid cycle in Falsiroseomonas bella

Class: Carbohydrate metabolism. Proteins placed by automatic annotation (unreviewed entries).

Sub-pathway: isocitrate from oxaloacetate
Step 1 of 2: citrate synthase (unknown stereospecificity) (EC 2.3.3.16); citrate (Si)-synthase (EC 2.3.3.1). Genes: gltA (DFH01_10980, A0A317FI97)
  oxaloacetate + acetyl-CoA + H2O = citrate + CoA + H(+) [RHEA:16845]
Step 1 of 2: citrate synthase (unknown stereospecificity) (EC 2.3.3.16); citrate (Si)-synthase (EC 2.3.3.1); 2-methylcitrate synthase (EC 2.3.3.5). Genes: DFH01_15830 (A0A317FG63)
  oxaloacetate + acetyl-CoA + H2O = citrate + CoA + H(+) [RHEA:16845]
  propanoyl-CoA + oxaloacetate + H2O = (2S,3S)-2-methylcitrate + CoA + H(+) [RHEA:23780]
Step 2 of 2: aconitate hydratase (EC 4.2.1.3); 2-methylisocitrate dehydratase (EC 4.2.1.99). Genes: acnA (DFH01_01980, A0A317FKG8)
  citrate = D-threo-isocitrate [RHEA:10336]
  (2S,3R)-3-hydroxybutane-1,2,3-tricarboxylate = 2-methyl-cis-aconitate + H2O [RHEA:17941]

Sub-pathway: succinate from succinyl-CoA (ligase route)
Step 1 of 1: succinate--CoA ligase (ADP-forming) (EC 6.2.1.5); succinate--CoA ligase (GDP-forming) (EC 6.2.1.4). Genes: sucD (DFH01_21825, A0A317FAC0)
  succinate + ATP + CoA = succinyl-CoA + ADP + phosphate [RHEA:17661]
  GTP + succinate + CoA = succinyl-CoA + GDP + phosphate [RHEA:22120]
Step 1 of 1: succinate--CoA ligase (ADP-forming) (EC 6.2.1.5); succinate--CoA ligase (GDP-forming) (EC 6.2.1.4); malate--CoA ligase (EC 6.2.1.9). Genes: sucC (DFH01_21820, A0A317FBQ3)
  succinate + ATP + CoA = succinyl-CoA + ADP + phosphate [RHEA:17661]
  GTP + succinate + CoA = succinyl-CoA + GDP + phosphate [RHEA:22120]
  (S)-malate + ATP + CoA = (S)-malyl-CoA + ADP + phosphate [RHEA:26193]

Sub-pathway: fumarate from succinate (eukaryal route)
Step 1 of 1: succinate dehydrogenase (EC 1.3.5.1). Genes: DFH01_06330 (A0A317FIM0), DFH01_06325 (A0A317FLL8)
  a quinone + succinate = fumarate + a quinol [RHEA:40523]

Sub-pathway: (S)-malate from fumarate
Step 1 of 1: fumarate hydratase (EC 4.2.1.2). Genes: fumC (DFH01_10020, A0A317FGW9)
  (S)-malate = fumarate + H2O [RHEA:12460]

Not placed at a step:
Member: succinate dehydrogenase (EC 1.3.5.1). Genes: DFH01_22815 (A0A317F9Y2)
  a menaquinone + succinate = a menaquinol + fumarate [RHEA:27834]
Other members. Genes: DFH01_01655 (A0A317FI42), sdhD (DFH01_06335, A0A317FIH9)
